Fatty acid beta-oxidation in Salegentibacter echinorum

Class: Lipid metabolism. Proteins placed by automatic annotation (unreviewed entries).

Member: 3-hydroxyacyl-CoA dehydrogenase (EC 1.1.1.35). Genes: SAMN05444483_101509 (A0A1M5CG83)
  a (3S)-3-hydroxyacyl-CoA + NAD(+) = a 3-oxoacyl-CoA + NADH + H(+) [RHEA:22432]
